Organism: Brachionus calyciflorus. Proteins placed by automatic annotation (unreviewed entries).

Other members. Genes: OXX778_LOCUS3735 (A0A813P384)

Pathway: sulfur metabolism (energy metabolism) in Brachionus calyciflorus.
